Organism: Geobacter anodireducens. Proteins placed by automatic annotation (unreviewed entries).

Sub-pathway: sirohydrochlorin from precorrin-2
Step 1 of 1: precorrin-2 dehydrogenase (EC 1.3.1.76). Genes: SE37_13435 (A0A0C1U7D5)
  precorrin-2 + NAD(+) = sirohydrochlorin + NADH + 2 H(+) [RHEA:15613]

Not placed at a step:
Other members. Genes: SE37_13455 (A0A0C1TRW9)

Pathway: siroheme biosynthesis (porphyrin-containing compound metabolism) in Geobacter anodireducens.
